One subsystem of EMBL GEMs Sagittula stellata E 37, a genome-scale metabolic model of Sagittula stellata E 37: 12 reactions and 13 genes.
The model file names no subsystems; reactions are grouped by the subsystem or pathway that their identifiers have in BiGG, VMH, KEGG or MetaCyc, so a group may be only a fragment of its pathway.

- Sedoheptulose 1,7-bisphosphate ⇌ Dihydroxyacetone phosphate + D-Erythrose 4-phosphate in the cytosol. Sedoheptulose 1,7-bisphosphate D-glyceraldehyde-3-phosphate-lyase (EC 4.1.2.13), encoded by WP_005855882.1.
- Glyceraldehyde 3-phosphate + Sedoheptulose 7-phosphate ⇌ D-Erythrose 4-phosphate + D-Fructose 6-phosphate in the cytosol. Transaldolase (EC 2.2.1.2), encoded by WP_005859253.1.
- D-Erythrose 4-phosphate + D-Xylulose 5-phosphate ⇌ D-Fructose 6-phosphate + Glyceraldehyde 3-phosphate in the cytosol. Transketolase (EC 2.2.1.1), encoded by WP_040604373.1 or (WP_005863055.1 and WP_085983439.1) or (WP_040604192.1 and WP_085983439.1).
- Alpha-D-Ribose 5-phosphate + D-Xylulose 5-phosphate ⇌ Glyceraldehyde 3-phosphate + Sedoheptulose 7-phosphate in the cytosol. Transketolase (EC 2.2.1.1), encoded by WP_040604373.1 or (WP_005863055.1 and WP_085983439.1) or (WP_040604192.1 and WP_085983439.1).
- D-Glucose 6-phosphate + Nicotinamide adenine dinucleotide phosphate ⇌ 6-phospho-D-glucono-1,5-lactone + H+ + Nicotinamide adenine dinucleotide phosphate - reduced in the cytosol. Glucose 6-phosphate dehydrogenase (EC 1.1.1.49), encoded by WP_005861004.1.
- 6-phospho-D-glucono-1,5-lactone + H2O → 6-Phospho-D-gluconate + H+ in the cytosol. 6-phosphogluconolactonase (EC 3.1.1.31), encoded by WP_050772454.1.
- 6-Phospho-D-gluconate → 2-Dehydro-3-deoxy-D-gluconate 6-phosphate + H2O in the cytosol. 6-phosphogluconate dehydratase (EC 4.2.1.12), encoded by WP_005858136.1.
- 2-Dehydro-3-deoxy-D-gluconate 6-phosphate → Glyceraldehyde 3-phosphate + Pyruvate in the cytosol. 2-dehydro-3-deoxy-phosphogluconate aldolase (EC 4.1.2.55), encoded by WP_005858134.1.
- D-Glucose 6-phosphate ⇌ Beta D glucose 6 phosphate in the cytosol. Glucose 6 phosphate isomerase (EC 5.3.1.9), encoded by WP_005860999.1.
- Nicotinamide adenine dinucleotide phosphate + Beta D glucose 6 phosphate → 6-phospho-D-glucono-1,5-lactone + H+ + Nicotinamide adenine dinucleotide phosphate - reduced in the cytosol. Beta-D-Glucose-6-phosphate NADP+ 1-oxoreductase (EC 1.1.1.49), encoded by WP_005861004.1.
- Alpha-D-Ribose 5-phosphate ⇌ D-Ribulose 5-phosphate in the cytosol. Ribose-5-phosphate isomerase (EC 5.3.1.6), encoded by WP_005856913.1.
- D-Ribulose 5-phosphate ⇌ D-Xylulose 5-phosphate in the cytosol. Ribulose 5-phosphate 3-epimerase (EC 5.1.3.1), encoded by WP_005858881.1.

Genes: WP_005858134.1, WP_005858136.1, WP_005855882.1, WP_005861004.1, WP_005860999.1, WP_050772454.1, WP_005858881.1, WP_005856913.1, WP_005859253.1, WP_040604373.1, WP_005863055.1, WP_085983439.1, WP_040604192.1

Subsystem: Pentose phosphate pathway